Ascorbate and aldarate metabolism - Streptomyces globisporus
KEGG pathway sgb00053
Organism: Streptomyces globisporus (Prokaryotes > Bacteria > Actinomycetota > Streptomyces)
Projected from a reference pathway through KEGG orthologs, so not all of it need apply to this organism.
Class: Metabolism > Carbohydrate metabolism

Reactions
  UDP-glucose => UDP-glucuronate. UDP-glucose + H2O + 2 NAD+ <=> UDP-glucuronate + 2 NADH + 2 H+ (R00286, EC 1.1.1.22). Catalysed by UDPglucose 6-dehydrogenase: WQO_13120.
  L-Ribulose 5-phosphate <=> D-Xylulose 5-phosphate (R05850, EC 5.1.3.4). Catalysed by L-ribulose-5-phosphate 4-epimerase: araD (WQO_03040).
  L-Galactose => L-Galactono-1,4-lactone. L-Galactose + NAD+ <=> L-Galactono-1,4-lactone + NADH + H+ (R07675, EC 1.1.1.122). Catalysed by D-threo-aldose 1-dehydrogenase: WQO_33030.
  D-Glucuronolactone <=> D-Glucarate. D-Glucuronolactone + NAD+ + 2 H2O <=> D-Glucarate + NADH + H+ (R02957, EC 1.2.1.3). Catalysed by aldehyde dehydrogenase (NAD+): WQO_05060, WQO_06330, WQO_09485, WQO_15245, WQO_22415.
  D-Glucarate <=> 5-Dehydro-4-deoxy-D-glucarate. D-Glucarate <=> 5-Dehydro-4-deoxy-D-glucarate + H2O (R02752, EC 4.2.1.40). Catalysed by glucarate dehydratase: WQO_06230.
  5-Dehydro-4-deoxy-D-glucarate <=> 2,5-Dioxopentanoate. 5-Dehydro-4-deoxy-D-glucarate <=> 2,5-Dioxopentanoate + H2O + CO2 (R02279, EC 4.2.1.41). Catalysed by 5-dehydro-4-deoxyglucarate dehydratase: WQO_07260.
  2,5-Dioxopentanoate <=> 2-Oxoglutarate. 2,5-Dioxopentanoate + NADP+ + H2O <=> 2-Oxoglutarate + NADPH + H+ (R00264, EC 1.2.1.3). Catalysed by aldehyde dehydrogenase (NAD+): WQO_05060, WQO_06330, WQO_09485, WQO_15245, WQO_22415.
  D-Glucarate <=> 2-Dehydro-3-deoxy-D-glucarate. D-Glucarate <=> 2-Dehydro-3-deoxy-D-glucarate + H2O (R08056, EC 4.2.1.40). Catalysed by glucarate dehydratase: WQO_06230.
  D-Galacturonate => D-Galactaro-1,5-lactone. D-Galacturonate + NAD+ <=> D-Galactaro-1,5-lactone + NADH + H+ (R10841, EC 1.1.1.203). Catalysed by uronate dehydrogenase: WQO_07265.

Compounds on the reference map, across all species
Pyruvate; 2-Oxoglutarate; UDP-glucose; Ascorbate; GDP-mannose; myo-Inositol; UDP-glucuronate; D-Glucuronate; D-Arabinose; D-Xylulose 5-phosphate; L-Arabinose; D-Galacturonate; 2,5-Dioxopentanoate; L-Arabinonate; D-Tagaturonate; UDP-D-galacturonate; 3-Dehydro-L-gulonate; D-Arabinono-1,4-lactone; 5-Dehydro-4-deoxy-D-glucarate; 2-Dehydro-3-deoxy-L-arabinonate; L-Gulonate; D-Glucarate; D-Arabinonate; D-Galactarate; L-Gulono-1,4-lactone; Monodehydroascorbate; L-Ribulose 5-phosphate; L-Arabinono-1,4-lactone; L-Galactono-1,4-lactone; 2-Hydroxy-3-oxopropanoate; Threonate; L-Galactose; GDP-L-galactose; D-Glucuronolactone; beta-D-Glucuronoside; 3-Dehydro-L-threonate; L-xylo-Hexulonolactone; L-Xylulose 5-phosphate; 2-Dehydro-3-deoxy-D-xylonate; 2-Dehydro-3-deoxy-D-glucarate; 1-Phospho-alpha-D-galacturonate; (4R,5S)-4,5,6-Trihydroxy-2,3-dioxohexanoate; D-Glucuronate 1-phosphate; L-Xylonate; L-Lyxonate; Dehydroascorbate; Dehydro-D-arabinono-1,4-lactone; 3-Dehydro-L-gulonate 6-phosphate; L-Gulose; L-Gulose 1-phosphate; GDP-L-gulose; beta-L-Galactose 1-phosphate; L-Galactonate; L-Ascorbate 6-phosphate; D-Galactaro-1,5-lactone; D-Galactaro-1,4-lactone; L-Galactono-1,5-lactone

Related pathways
  Citrate cycle (TCA cycle); Pentose and glucuronate interconversions; Fructose and mannose metabolism; Amino sugar and nucleotide sugar metabolism; Glyoxylate and dicarboxylate metabolism
